A KEGG organism pathway
Organism: Aeribacillus pallidus (Prokaryotes > Bacteria > Bacilli > Aeribacillus)
Genes are placed on KEGG's reference pathway by orthology. The organism may not use every step.
Only part of this genome's gene assignments is listed here.

Reactions
  5-Oxoproline => L-Glutamate. ATP + 5-Oxoproline + 2 H2O <=> ADP + Orthophosphate + L-Glutamate (R00251, EC 3.5.2.9). Catalysed by 5-oxoprolinase (ATP-hydrolysing) subunit A: AP3564_03835, AP3564_07220.
  Glutathione => Glutathione disulfide. Hydrogen peroxide + 2 Glutathione <=> Glutathione disulfide + 2 H2O (R00274, EC 1.11.1.9). Catalysed by glutathione peroxidase: AP3564_00480, AP3564_12800.
  Glutathione => Cys-Gly + L-Glutamate. Glutathione + H2O <=> Cys-Gly + L-Glutamate (R00494, EC 3.4.19.13). Catalysed by gamma-glutamyltranspeptidase / glutathione hydrolase: AP3564_15300.
  Cys-Gly => Glycine + L-Cysteine. Cys-Gly + H2O <=> L-Cysteine + Glycine (R00899, EC 3.4.11.1). Catalysed by leucyl aminopeptidase: AP3564_09125.
  Glutathione + L-Amino acid => (5-L-Glutamyl)-L-amino acid + Cys-Gly. Glutathione + L-Amino acid <=> Cys-Gly + (5-L-Glutamyl)-L-amino acid (R01262, EC 2.3.2.2). Catalysed by gamma-glutamyltranspeptidase / glutathione hydrolase: AP3564_15300.
  R-S-Glutathione => R-S-Cysteinylglycine + L-Glutamate. R-S-Glutathione + H2O <=> R-S-Cysteinylglycine + L-Glutamate (R03916, EC 2.3.2.2). Catalysed by gamma-glutamyltranspeptidase / glutathione hydrolase: AP3564_15300.
  R-S-Cysteinylglycine => S-Substituted L-cysteine + Glycine. R-S-Cysteinylglycine + H2O <=> S-Substituted L-cysteine + Glycine (R04951, EC 3.4.11.1). Catalysed by leucyl aminopeptidase: AP3564_09125.
  NADP+ => NADPH. Isocitrate + NADP+ <=> 2-Oxoglutarate + CO2 + NADPH + H+ (R00267, EC 1.1.1.42). Catalysed by isocitrate dehydrogenase: AP3564_19365.
  NADP+ => NADPH. 6-Phospho-D-gluconate + NADP+ <=> D-Ribulose 5-phosphate + CO2 + NADPH + H+ (R01528, EC 1.1.1.44). Catalysed by 6-phosphogluconate dehydrogenase: AP3564_17735.
  NADP+ => NADPH. beta-D-Glucose 6-phosphate + NADP+ <=> D-Glucono-1,5-lactone 6-phosphate + NADPH + H+ (R02736, EC 1.1.1.363, 1.1.1.49). Catalysed by glucose-6-phosphate 1-dehydrogenase: AP3564_17675.
  Putrescine => Spermidine. S-Adenosylmethioninamine + Putrescine <=> 5'-Methylthioadenosine + Spermidine (R01920, EC 2.5.1.16). Catalysed by spermidine synthase: AP3564_04090, AP3564_04180.
  Cadaverine => Aminopropylcadaverine. S-Adenosylmethioninamine + Cadaverine <=> 5'-Methylthioadenosine + Aminopropylcadaverine (R08359, EC 2.5.1.16). Catalysed by spermidine synthase: AP3564_04090, AP3564_04180.

This pathway is Glutathione metabolism - Aeribacillus pallidus.
KEGG pathway apak00480
Class: Metabolism > Metabolism of other amino acids
